# RNA processing > pre-mRNA splicing > U12-type-intron-specific minor spliceosome > U11 small nuclear ribonucleoprotein particle (snRNP) > protein factor (U11-48K)

Organism: Capsicum annuum
Source: MapMan bin assignment (PLAZA 5.0)

Genes assigned to this bin (1):
- CAN.G4.18

Identifier: 16.2.4.1.2
Parent bin: RNA processing > pre-mRNA splicing > U12-type-intron-specific minor spliceosome > U11 small nuclear ribonucleoprotein particle (snRNP)
